Pathway: Base excision repair - Burkholderia gladioli ATCC 10248
KEGG pathway bgo03410
Organism: Burkholderia gladioli ATCC 10248 (Prokaryotes > Bacteria > Betaproteobacteria > Burkholderia)
The steps and any description are KEGG's general ones. This genome's genes are matched to them by orthology.
Class: Genetic Information Processing > Replication and repair

Base excision repair (BER) is the predominant DNA damage repair pathway for the processing of small base lesions, derived from oxidation and alkylation damages. BER is normally defined as DNA repair initiated by lesion-specific DNA glycosylases and completed by either of the two sub-pathways: short-patch BER where only one nucleotide is replaced and long-patch BER where 2-13 nucleotides are replaced. Each sub-pathway of BER relies on the formation of protein complexes that assemble at the site of the DNA lesion and facilitate repair in a coordinated fashion. This process of complex formation appears to provide an increase in specificity and efficiency to the BER pathway, thereby facilitating the maintenance of genome integrity by preventing the accumulation of highly toxic repair intermediates.

[Genes]
BM43_103: hhH-GPD superbase excision DNA repair family protein [K01247; EC 3.2.2.21]
xth (BM43_1328): exodeoxyribonuclease III [K01142; EC 3.1.11.2]
BM43_1369: hypothetical protein [K01247; EC 3.2.2.21]
BM43_1562: uracil DNA glycosylase superfamily protein [K03649; EC 3.2.2.28]
BM43_1582: methyladenine glycosylase family protein [K01246; EC 3.2.2.20]
ung (BM43_1857): uracil-DNA glycosylase [K03648; EC 3.2.2.27]
recJ (BM43_238): single-stranded-DNA-specific exonuclease RecJ [K07462; EC 3.1.-.-]
xth (BM43_275): exodeoxyribonuclease III [K01142; EC 3.1.11.2]
BM43_3134: methyladenine glycosylase family protein [K01246; EC 3.2.2.20]
BM43_3820: putative DNA metabolism protein [K21929; EC 3.2.2.27]
ligA (BM43_3860): DNA ligase, NAD-dependent [K01972; EC 6.5.1.2]
BM43_3878: uracil-DNA glycosylase, 4 family protein [K21929; EC 3.2.2.27]
nth (BM43_530): endonuclease III [K10773; EC 3.2.2.-, 4.2.99.18]
BM43_5607: DNA-3-methyladenine glycosylase family protein [K03652; EC 3.2.2.21]
BM43_5713: uracil DNA glycosylase superfamily protein [K21929; EC 3.2.2.27]
polA (BM43_5810): DNA polymerase I [K02335; EC 2.7.7.7]
mutY (BM43_998): A/G-specific adenine glycosylase [K03575; EC 3.2.2.31]
mutM (BM43_999): formamidopyrimidine-DNA glycosylase [K10563; EC 3.2.2.23, 4.2.99.18]
